MapMan bin: RNA biosynthesis > RNA polymerase II-dependent transcription > transcription co-activation > MEDIATOR complex > head module > component MED22
Species: Glycine max
Database: MapMan bin assignment (MapMan store resource 533)
Identifier: 15.3.4.4.1.8
Parent bin: RNA biosynthesis > RNA polymerase II-dependent transcription > transcription co-activation > MEDIATOR complex > head module

Genes assigned to this bin (2):
- LOC100787657 (mediator of RNA polymerase II transcription subunit 22a)
- LOC100807971 (mediator of RNA polymerase II transcription subunit 22a)
